Organism: Sorghum bicolor
Source: MapMan bin assignment (PLAZA 5.0)

Genes assigned to this bin (3):
- LOC8073705 (CMP-sialic acid transporter 4)
- LOC110434626 (CMP-sialic acid transporter 5)
- LOC110434040 (CMP-sialic acid transporter 3)

MapMan bin: Solute transport > carrier-mediated transport > DMT superfamily > NST-TPT group > nucleotide sugar transporter (UTR6)
Identifier: 24.2.1.1.6
Parent bin: Solute transport > carrier-mediated transport > DMT superfamily > NST-TPT group
